Urate degradation in Rhizobium rhizogenes K84

Class: Purine metabolism. Proteins placed by automatic annotation (unreviewed entries).

Sub-pathway: (S)-allantoin from urate
Step 3 of 3: 2-oxo-4-hydroxy-4-carboxy-5-ureidoimidazoline decarboxylase (EC 4.1.1.97). Genes: Arad_3328 (B9J7Z1)
  5-hydroxy-2-oxo-4-ureido-2,5-dihydro-1H-imidazole-5-carboxylate + H(+) = (S)-allantoin + CO2 [RHEA:26301]
